# Nucleotide metabolism > purines > catabolism > ureidoglycine aminohydrolase

Organism: Malus domestica
Source: MapMan bin assignment (PLAZA 5.0)

Genes assigned to this bin (2):
- MD04G1055500
- MD06G1047100

Identifier: 6.1.5.9
Parent bin: Nucleotide metabolism > purines > catabolism
